Organism: Propionispora vibrioides. Proteins placed by automatic annotation (unreviewed entries).

Sub-pathway: L-histidine from 5-phospho-alpha-D-ribose 1-diphosphate
Step 1 of 9: ATP phosphoribosyltransferase (EC 2.4.2.17). Genes: hisG (SAMN04490178_10677, A0A1H8TAT4)
  1-(5-phospho-beta-D-ribosyl)-ATP + diphosphate = 5-phospho-alpha-D-ribose 1-diphosphate + ATP [RHEA:18473]
Step 3 of 9: phosphoribosyl-AMP cyclohydrolase (EC 3.5.4.19); phosphoribosyl-ATP diphosphatase (EC 3.6.1.31). Genes: hisI (SAMN04490178_10671, A0A1H8T965)
  1-(5-phospho-beta-D-ribosyl)-5'-AMP + H2O = 1-(5-phospho-beta-D-ribosyl)-5-[(5-phospho-beta-D-ribosylamino)methylideneamino]imidazole-4-carboxamide [RHEA:20049]
  1-(5-phospho-beta-D-ribosyl)-ATP + H2O = 1-(5-phospho-beta-D-ribosyl)-5'-AMP + diphosphate + H(+) [RHEA:22828]
Step 4 of 9: 1-(5-phosphoribosyl)-5-[(5-phosphoribosylamino)methylideneamino]imidazole-4-carboxamide isomerase (EC 5.3.1.16). Genes: hisA (SAMN04490178_10673, A0A1H8TA68)
  1-(5-phospho-beta-D-ribosyl)-5-[(5-phospho-beta-D-ribosylamino)methylideneamino]imidazole-4-carboxamide = 5-[(5-phospho-1-deoxy-D-ribulos-1-ylimino)methylamino]-1-(5-phospho-beta-D-ribosyl)imidazole-4-carboxamide [RHEA:15469]
Step 5 of 9: imidazole glycerol-phosphate synthase (EC 4.3.2.10). Genes: hisF (SAMN04490178_10672, A0A1H8T983)
  5-[(5-phospho-1-deoxy-D-ribulos-1-ylimino)methylamino]-1-(5-phospho-beta-D-ribosyl)imidazole-4-carboxamide + L-glutamine = D-erythro-1-(imidazol-4-yl)glycerol 3-phosphate + 5-amino-1-(5-phospho-beta-D-ribosyl)imidazole-4-carboxamide + L-glutamate + H(+) [RHEA:24793]
Step 5 of 9: imidazole glycerol-phosphate synthase (EC 4.3.2.10); glutaminase (EC 3.5.1.2). Genes: hisH (SAMN04490178_10674, A0A1H8TAI2)
  5-[(5-phospho-1-deoxy-D-ribulos-1-ylimino)methylamino]-1-(5-phospho-beta-D-ribosyl)imidazole-4-carboxamide + L-glutamine = D-erythro-1-(imidazol-4-yl)glycerol 3-phosphate + 5-amino-1-(5-phospho-beta-D-ribosyl)imidazole-4-carboxamide + L-glutamate + H(+) [RHEA:24793]
  L-glutamine + H2O = L-glutamate + NH4(+) [RHEA:15889]
Step 6 of 9: imidazoleglycerol-phosphate dehydratase (EC 4.2.1.19). Genes: hisB (SAMN04490178_10675, A0A1H8T8N4)
  D-erythro-1-(imidazol-4-yl)glycerol 3-phosphate = 3-(imidazol-4-yl)-2-oxopropyl phosphate + H2O [RHEA:11040]
Step 7 of 9: histidinol-phosphate transaminase (EC 2.6.1.9). Genes: hisC (SAMN04490178_11075, A0A1H8V4L2)
  L-histidinol phosphate + 2-oxoglutarate = 3-(imidazol-4-yl)-2-oxopropyl phosphate + L-glutamate [RHEA:23744]
Step 8 of 9: histidinol-phosphatase (EC 3.1.3.15). Genes: SAMN04490178_11185 (A0A1H8VGS2), SAMN04490178_12136 (A0A1H8X906)
  L-histidinol phosphate + H2O = L-histidinol + phosphate [RHEA:14465]
Step 9 of 9: histidinol dehydrogenase (EC 1.1.1.23). Genes: hisD (SAMN04490178_10676, A0A1H8TAE7)
  L-histidinol + 2 NAD(+) + H2O = L-histidine + 2 NADH + 3 H(+) [RHEA:20641]

Not placed at a step:
Other members. Genes: hisZ (SAMN04490178_10680, A0A1H8T9X5)

Pathway: L-histidine biosynthesis (amino-acid biosynthesis) in Propionispora vibrioides.
